EMBL GEMs Streptomyces collinus Tu 365: Glycerophospholipid metabolism
Organism: Streptomyces collinus Tu 365
75 reactions and 20 genes.
The model file names no subsystems; reactions are grouped by the subsystem or pathway that their identifiers have in BiGG, VMH, KEGG or MetaCyc, so a group may be only a fragment of its pathway.

- 2-Acyl-sn-glycero-3-phosphoethanolamine (n-C12:0) + ATP + Dodecanoate (n-C12:0) -> AMP + Phosphatidylethanolamine (didodecanoyl, n-C12:0) + Diphosphate in the cytosol. 2-acyl-glycerophospho-ethanolamine acyltransferase (n-C12:0), no gene assigned.
- 2-Acyl-sn-glycero-3-phosphoethanolamine (n-C14:0) + ATP + Tetradecanoate (n-C14:0) -> AMP + Phosphatidylethanolamine (ditetradecanoyl, n-C14:0) + Diphosphate in the cytosol. 2-acyl-glycerophospho-ethanolamine acyltransferase (n-C14:0), no gene assigned.
- 2-Acyl-sn-glycero-3-phosphoethanolamine (n-C14:1) + ATP + Tetradecenoate (n-C14:1) -> AMP + Phosphatidylethanolamine (ditetradec-7-enoyl, n-C14:1) + Diphosphate in the cytosol. 2-acyl-glycerophospho-ethanolamine acyltransferase (n-C14:1), no gene assigned.
- 2-Acyl-sn-glycero-3-phosphoethanolamine (n-C16:1) + ATP + Hexadecenoate (n-C16:1) -> AMP + Phosphatidylethanolamine (dihexadec-9enoyl, n-C16:1) + Diphosphate in the cytosol. 2-acyl-glycerophospho-ethanolamine acyltransferase (n-C16:1), no gene assigned.
- 2-Acyl-sn-glycero-3-phosphoethanolamine (n-C18:1) + ATP + Octadecenoate (n-C18:1) -> AMP + Phosphatidylethanolamine (dioctadec-11-enoyl, n-C18:1) + Diphosphate in the cytosol. 2-acyl-glycerophospho-ethanolamine acyltransferase (n-C18:1), no gene assigned.
- 2-Acyl-sn-glycero-3-phosphoglycerol (n-C12:0) + ATP + Dodecanoate (n-C12:0) -> AMP + Phosphatidylglycerol (didodecanoyl, n-C12:0) + Diphosphate in the cytosol. 2-acyl-glycerophospho-glycerol acyltransferase (n-C12:0), no gene assigned.
- 2-Acyl-sn-glycero-3-phosphoglycerol (n-C14:0) + ATP + Tetradecanoate (n-C14:0) -> AMP + Phosphatidylglycerol (ditetradecanoyl, n-C14:0) + Diphosphate in the cytosol. 2-acyl-glycerophospho-glycerol acyltransferase (n-C14:0), no gene assigned.
- 2-Acyl-sn-glycero-3-phosphoglycerol (n-C14:1) + ATP + Tetradecenoate (n-C14:1) -> AMP + Phosphatidylglycerol (ditetradec-7-enoyl, n-C14:1) + Diphosphate in the cytosol. 2-acyl-glycerophospho-glycerol acyltransferase (n-C14:1), no gene assigned.
- 2-Acyl-sn-glycero-3-phosphoglycerol (n-C18:1) + ATP + Octadecenoate (n-C18:1) -> AMP + Phosphatidylglycerol (dioctadec-11-enoyl, n-C18:1) + Diphosphate in the cytosol. 2-acyl-glycerophospho-glycerol acyltransferase (n-C18:1), no gene assigned.
- 1,2-Diacyl-sn-glycerol (didodecanoyl, n-C12:0) + ATP -> ADP + H+ + 1,2-didodecanoyl-sn-glycerol 3-phosphate in the cytosol. Diacylglycerol kinase (n-C12:0), encoded by WP_020942821.1.
- 1,2-Diacyl-sn-glycerol (ditetradecanoyl, n-C14:0) + ATP -> ADP + H+ + 1,2-ditetradecanoyl-sn-glycerol 3-phosphate in the cytosol. Diacylglycerol kinase (n-C14:0), encoded by WP_020942821.1.
- 1,2-Diacyl-sn-glycerol (ditetradec-7-enoyl, n-C14:1) + ATP -> ADP + H+ + 1,2-ditetradec-7-enoyl-sn-glycerol 3-phosphate in the cytosol. Diacylglycerol kinase (n-C14:1), encoded by WP_020942821.1.
- 1,2-Diacyl-sn-glycerol (dihexadec-9-enoyl, n-C16:1) + ATP -> ADP + H+ + 1,2-dihexadec-9-enoyl-sn-glycerol 3-phosphate in the cytosol. Diacylglycerol kinase (n-C16:1), encoded by WP_020942821.1.
- CTP + H+ + 1,2-dihexadec-9-enoyl-sn-glycerol 3-phosphate -> CDP-1,2-dihexadec-9-enoylglycerol + Diphosphate in the cytosol. CDP-diacylglycerol synthetase (n-C16:1) (EC 2.7.7.41), no gene assigned.
- CDP-1,2-dihexadec-9-enoylglycerol + Glycerol 3-phosphate -> CMP + H+ + Phosphatidylglycerophosphate (dihexadec-9-enoyl, n-C16:1) in the cytosol. Phosphatidylglycerol synthase (n-C16:1) (EC 2.7.8.5), no gene assigned.
- H2O + Phosphatidylglycerophosphate (dihexadec-9-enoyl, n-C16:1) -> Phosphatidylglycerol (dihexadec-9-enoyl, n-C16:1) + Phosphate in the cytosol. Phosphatidylglycerol phosphate phosphatase (n-C16:1) (EC 3.1.3.27), no gene assigned.
- 1,2-Diacyl-sn-glycerol (dioctadecanoyl, n-C18:0) + ATP -> ADP + H+ + 1,2-dioctadecanoyl-sn-glycerol 3-phosphate in the cytosol. Diacylglycerol kinase (n-C18:0), encoded by WP_020942821.1.
- CTP + H+ + 1,2-dioctadecanoyl-sn-glycerol 3-phosphate -> CDP-1,2-dioctadecanoylglycerol + Diphosphate in the cytosol. CDP-diacylglycerol synthetase (n-C18:0) (EC 2.7.7.41), no gene assigned.
- CDP-1,2-dioctadecanoylglycerol + L-Serine -> CMP + H+ + Phosphatidylserine (dioctadecanoyl, n-C18:0) in the cytosol. Phosphatidylserine syntase (n-C18:0) (EC 2.7.8.8), no gene assigned.
- H+ + Phosphatidylserine (dioctadecanoyl, n-C18:0) -> CO2 + Phosphatidylethanolamine (dioctadecanoyl, n-C18:0) in the cytosol. Phosphatidylserine decarboxylase (n-C18:0) (EC 4.1.1.65), no gene assigned.
- Glycerophosphoglycerol + H2O -> Glycerol + Glycerol 3-phosphate + H+ in the cytosol. Glycerophosphodiester phosphodiesterase (Glycerophosphoglycerol) (EC 3.1.4.46), encoded by WP_020939348.1.
- Glycerol 3-phosphate + Palmitoyl-ACP (n-C16:0ACP) -> 1-hexadecanoyl-sn-glycerol 3-phosphate + Acyl carrier protein in the cytosol. Glycerol-3-phosphate acyltransferase (C16:0) (EC 2.3.1.15), no gene assigned.
- 1-hexadecanoyl-sn-glycerol 3-phosphate + Palmitoyl-ACP (n-C16:0ACP) -> Acyl carrier protein + 1,2-dihexadecanoyl-sn-glycerol 3-phosphate in the cytosol. 1-hexadecanoyl-sn-glycerol 3-phosphate O-acyltransferase (n-C16:0) (EC 2.3.1.51), encoded by WP_052352259.1 or WP_078614660.1.
- CTP + H+ + 1,2-dihexadecanoyl-sn-glycerol 3-phosphate -> CDP-1,2-dihexadecanoylglycerol + Diphosphate in the cytosol. CDP-diacylglycerol synthetase (n-C16:0) (EC 2.7.7.41), encoded by WP_043476494.1.
- CDP-1,2-dihexadecanoylglycerol + Myo-Inositol -> CMP + H+ + Phosphatidyl 1D myo inositol in the cytosol. CDPPT160, encoded by WP_020938879.1.
- CDP-1,2-dihexadecanoylglycerol + Glycerol 3-phosphate -> CMP + H+ + Phosphatidylglycerophosphate (dihexadecanoyl, n-C16:0) in the cytosol. Phosphatidylglycerol synthase (n-C16:0) (EC 2.7.8.5), encoded by WP_020938738.1 or WP_020942604.1.
- H2O + Phosphatidylglycerophosphate (dihexadecanoyl, n-C16:0) -> Phosphatidylglycerol (dihexadecanoyl, n-C16:0) + Phosphate in the cytosol. Phosphatidylglycerol phosphate phosphatase (n-C16:0) (EC 3.1.3.27), no gene assigned.
- CDP-1,2-dihexadecanoylglycerol + L-Serine -> CMP + H+ + Phosphatidylserine (dihexadecanoyl, n-C16:0) in the cytosol. Phosphatidylserine syntase (n-C16:0) (EC 2.7.8.8), no gene assigned.
- H+ + Phosphatidylserine (dihexadecanoyl, n-C16:0) -> CO2 + Phosphatidylethanolamine (dihexadecanoyl, n-C16:0) in the cytosol. Phosphatidylserine decarboxylase (n-C16:0) (EC 4.1.1.65), no gene assigned.
- H2O + 1,2-dihexadecanoyl-sn-glycerol 3-phosphate -> 1,2-Diacyl-sn-glycerol (dihexadecanoyl, n-C16:0) + Phosphate in the cytosol. Phosphatidate phosphatase (n-C16:0) (EC 3.1.3.4), encoded by WP_020943320.1.
- 1,2-Diacyl-sn-glycerol (dihexadecanoyl, n-C16:0) + ATP -> ADP + H+ + 1,2-dihexadecanoyl-sn-glycerol 3-phosphate in the cytosol. Diacylglycerol kinase (n-C16:0) (EC 2.7.1.107), encoded by WP_020942821.1 or WP_043476469.1.
- Glycerol 3-phosphate + Cis-hexadec-9-enoyl-[acyl-carrier protein] (n-C16:1) -> 1-hexadec-9-enoyl-sn-glycerol 3-phosphate + Acyl carrier protein in the cytosol. Glycerol-3-phosphate acyltransferase (C16:1) (EC 2.3.1.15), no gene assigned.
- 1-hexadec-9-enoyl-sn-glycerol 3-phosphate + Cis-hexadec-9-enoyl-[acyl-carrier protein] (n-C16:1) -> Acyl carrier protein + 1,2-dihexadec-9-enoyl-sn-glycerol 3-phosphate in the cytosol. 1-hexadec-7-enoyl-sn-glycerol 3-phosphate O-acyltransferase (n-C16:1) (EC 2.3.1.51), encoded by WP_052352259.1.
- Glycerol 3-phosphate + Octadecanoyl-ACP (n-C18:0ACP) -> 1-octadecanoyl-sn-glycerol 3-phosphate + Acyl carrier protein in the cytosol. Glycerol-3-phosphate acyltransferase (C18:0) (EC 2.3.1.15), no gene assigned.
- 1-octadecanoyl-sn-glycerol 3-phosphate + Octadecanoyl-ACP (n-C18:0ACP) -> Acyl carrier protein + 1,2-dioctadecanoyl-sn-glycerol 3-phosphate in the cytosol. 1-octadecanoyl-sn-glycerol 3-phosphate O-acyltransferase (n-C18:0) (EC 2.3.1.51), encoded by WP_052352259.1.
- Glycerol 3-phosphate + Cis-octadec-11-enoyl-[acyl-carrier protein] (n-C18:1) -> 1-octadec-11-enoyl-sn-glycerol 3-phosphate + Acyl carrier protein in the cytosol. Glycerol-3-phosphate acyltransferase (C18:1) (EC 2.3.1.15), no gene assigned.
- 1-octadec-11-enoyl-sn-glycerol 3-phosphate + Cis-octadec-11-enoyl-[acyl-carrier protein] (n-C18:1) -> Acyl carrier protein + 1,2-dioctadec-11-enoyl-sn-glycerol 3-phosphate in the cytosol. 1-octadec-7-enoyl-sn-glycerol 3-phosphate O-acyltransferase (n-C18:1) (EC 2.3.1.51), encoded by WP_052352259.1.
- H2O + 1,2-dioctadec-11-enoyl-sn-glycerol 3-phosphate -> 1,2-Diacyl-sn-glycerol (dioctadec-11-enoyl, n-C18:1) + Phosphate in the cytosol. Phosphatidate phosphatase (n-C18:1), no gene assigned.
- 1,2-Diacyl-sn-glycerol (dioctadec-11-enoyl, n-C18:1) + ATP -> ADP + H+ + 1,2-dioctadec-11-enoyl-sn-glycerol 3-phosphate in the cytosol. Diacylglycerol kinase (n-C18:1), encoded by WP_020942821.1.
- Glycerol 3-phosphate + Nicotinamide adenine dinucleotide <-> Dihydroxyacetone phosphate + H+ + Nicotinamide adenine dinucleotide - reduced in the cytosol. Glycerol-3-phosphate dehydrogenase (NAD) (EC 1.1.1.94), encoded by WP_020937998.1 or WP_020940927.1 or WP_020941724.1 or WP_020942448.1.
- Glycerol 3-phosphate + Menaquinone 7 -> Dihydroxyacetone phosphate + Menaquinol 7 in the cytosol. Glycerol 3 phosphate dehydrogenase  menaquinone 7, encoded by WP_020939017.1.
- 2-Acyl-sn-glycero-3-phosphoethanolamine (n-C16:0) + H2O -> Sn-Glycero-3-phosphoethanolamine + H+ + Hexadecanoate (n-C16:0) in the cytosol. Lysophospholipase L2 (2-acylglycerophosphoethanolamine, n-C16:0) (EC 3.1.1.5), encoded by WP_020943422.1.
- Sn-Glycero-3-phosphoethanolamine + H2O -> Ethanolamine + Glycerol 3-phosphate + H+ in the cytosol. Glycerophosphodiester phosphodiesterase (Glycerophosphoethanolamine) (EC 3.1.4.46), encoded by WP_020938774.1 or WP_020938914.1 or WP_020939348.1 or WP_020941020.1.
- 2-Acyl-sn-glycero-3-phosphoethanolamine (n-C18:0) + H2O -> Sn-Glycero-3-phosphoethanolamine + H+ + Octadecanoate (n-C18:0) in the cytosol. Lysophospholipase L2 (2-acylglycerophosphoethanolamine, n-C18:0) (EC 3.1.1.5), encoded by WP_020943422.1.
- 2-Acyl-sn-glycero-3-phosphoglycerol (n-C18:0) + ATP + Octadecanoate (n-C18:0) -> AMP + Phosphatidylglycerol (dioctadecanoyl, n-C18:0) + Diphosphate in the cytosol. 2-acyl-glycerophospho-glycerol acyltransferase (n-C18:0), no gene assigned.
- H2O + 1,2-didodecanoyl-sn-glycerol 3-phosphate -> 1,2-Diacyl-sn-glycerol (didodecanoyl, n-C12:0) + Phosphate in the periplasm. Phosphatidate phosphatase (periplasmic, n-C12:0), no gene assigned.
- H2O + 1,2-ditetradecanoyl-sn-glycerol 3-phosphate -> 1,2-Diacyl-sn-glycerol (ditetradecanoyl, n-C14:0) + Phosphate in the periplasm. Phosphatidate phosphatase (periplasmic, n-C14:0), no gene assigned.
- H2O + 1,2-ditetradec-7-enoyl-sn-glycerol 3-phosphate -> 1,2-Diacyl-sn-glycerol (ditetradec-7-enoyl, n-C14:1) + Phosphate in the periplasm. Phosphatidate phosphatase (periplasmic, n-C14:1), no gene assigned.
- H2O + 1,2-dioctadecanoyl-sn-glycerol 3-phosphate -> 1,2-Diacyl-sn-glycerol (dioctadecanoyl, n-C18:0) + Phosphate in the periplasm. Phosphatidate phosphatase (periplasmic, n-C18:0), no gene assigned.
- H2O + Phosphatidylglycerophosphate (dihexadecanoyl, n-C16:0) -> Phosphatidylglycerol (dihexadecanoyl, n-C16:0) + Phosphate in the periplasm. Phosphatidylglycerol phosphate phosphatase (periplasm, n-C16:0) (EC 3.1.3.27), no gene assigned.
- 2 Phosphatidylglycerol (dihexadecanoyl, n-C16:0) <-> Cardiolipin (tetrahexadecanoyl, n-C16:0) + Glycerol in the periplasm. Cardiolipin synthase (periplasmic, n-C16:0), encoded by WP_020937609.1.
- Cardiolipin (tetrahexadecanoyl, n-C16:0) + H2O -> H+ + 1,2-dihexadecanoyl-sn-glycerol 3-phosphate + Phosphatidylglycerol (dihexadecanoyl, n-C16:0) in the periplasm. Cardiolipin hydrolase (periplasm, n-C16:0), no gene assigned.
- H2O + 1,2-dihexadecanoyl-sn-glycerol 3-phosphate -> 1-hexadecanoyl-sn-glycerol 3-phosphate + H+ + Hexadecanoate (n-C16:0) in the periplasm. Phospholipase A2 (phosphatidate, n-C16:0) (periplasm) (EC 3.1.1.4), no gene assigned.
- 1-hexadecanoyl-sn-glycerol 3-phosphate + H2O -> Glycerol 3-phosphate + H+ + Hexadecanoate (n-C16:0) in the periplasm. Lysophospholipase L1 (2-acylglycerophosphotidate, n-C16:0) (periplasm) (EC 3.1.1.5), no gene assigned.
- H2O + Phosphatidylglycerol (dihexadecanoyl, n-C16:0) -> 1-Acyl-sn-glycero-3-phosphoglycerol (n-C16:0) + H+ + Hexadecanoate (n-C16:0) in the periplasm. Phospholipase A2 (phosphatidylglycerol, n-C16:0) (periplasm), no gene assigned.
- 1-Acyl-sn-glycero-3-phosphoglycerol (n-C16:0) + H2O -> Glycerophosphoglycerol + H+ + Hexadecanoate (n-C16:0) in the periplasm. Lysophospholipase L1 (2-acylglycerophosphoglycerol, n-C16:0) (periplasm), no gene assigned.
- 2 Phosphatidylglycerol (dihexadec-9-enoyl, n-C16:1) <-> Cardiolipin (tetrahexadec-9-enoyl, n-C16:1) + Glycerol in the periplasm. Cardiolipin synthase (periplasmic, n-C16:1), encoded by WP_020937609.1.
- Cardiolipin (tetrahexadec-9-enoyl, n-C16:1) + H2O -> H+ + 1,2-dihexadec-9-enoyl-sn-glycerol 3-phosphate + Phosphatidylglycerol (dihexadec-9-enoyl, n-C16:1) in the periplasm. Cardiolipin hydrolase (periplasm, n-C16:1), no gene assigned.
- H2O + 1,2-dihexadec-9-enoyl-sn-glycerol 3-phosphate -> 1,2-Diacyl-sn-glycerol (dihexadec-9-enoyl, n-C16:1) + Phosphate in the periplasm. Phosphatidate phosphatase (periplasmic, n-C16:1), no gene assigned.
- H2O + 1,2-dihexadec-9-enoyl-sn-glycerol 3-phosphate -> 1-hexadec-9-enoyl-sn-glycerol 3-phosphate + H+ + Hexadecenoate (n-C16:1) in the periplasm. Phospholipase A2 (phosphatidate, n-C16:1) (periplasm), no gene assigned.
- 1-hexadec-9-enoyl-sn-glycerol 3-phosphate + H2O -> Glycerol 3-phosphate + H+ + Hexadecenoate (n-C16:1) in the periplasm. Lysophospholipase L1 (2-acylglycerophosphotidate, n-C16:1) (periplasm), no gene assigned.
- H2O + Phosphatidylethanolamine (didodecanoyl, n-C12:0) -> 2-Acyl-sn-glycero-3-phosphoethanolamine (n-C12:0) + Dodecanoate (n-C12:0) + H+ in the periplasm. Phospholipase A1 (phosphatidylethanolamine, n-C12:0) (periplasm), no gene assigned.
- H2O + Phosphatidylethanolamine (ditetradecanoyl, n-C14:0) -> 2-Acyl-sn-glycero-3-phosphoethanolamine (n-C14:0) + H+ + Tetradecanoate (n-C14:0) in the periplasm. Phospholipase A1 (phosphatidylethanolamine, n-C14:0) (periplasm), no gene assigned.
- H2O + Phosphatidylethanolamine (ditetradec-7-enoyl, n-C14:1) -> 2-Acyl-sn-glycero-3-phosphoethanolamine (n-C14:1) + H+ + Tetradecenoate (n-C14:1) in the periplasm. Phospholipase A1 (phosphatidylethanolamine, n-C14:1) (periplasm), no gene assigned.
- H2O + Phosphatidylethanolamine (dihexadecanoyl, n-C16:0) -> 2-Acyl-sn-glycero-3-phosphoethanolamine (n-C16:0) + H+ + Hexadecanoate (n-C16:0) in the periplasm. Phospholipase A1 (phosphatidylethanolamine, n-C16:0) (periplasm) (EC 3.1.1.32), no gene assigned.
- H2O + Phosphatidylethanolamine (dihexadec-9enoyl, n-C16:1) -> 2-Acyl-sn-glycero-3-phosphoethanolamine (n-C16:1) + H+ + Hexadecenoate (n-C16:1) in the periplasm. Phospholipase A1 (phosphatidylethanolamine, n-C16:1) (periplasm), no gene assigned.
- H2O + Phosphatidylethanolamine (dioctadecanoyl, n-C18:0) -> 2-Acyl-sn-glycero-3-phosphoethanolamine (n-C18:0) + H+ + Octadecanoate (n-C18:0) in the periplasm. Phospholipase A1 (phosphatidylethanolamine, n-C18:0) (periplasm) (EC 3.1.1.32), no gene assigned.
- H2O + Phosphatidylethanolamine (dioctadec-11-enoyl, n-C18:1) -> 2-Acyl-sn-glycero-3-phosphoethanolamine (n-C18:1) + H+ + Octadecenoate (n-C18:1) in the periplasm. Phospholipase A1 (phosphatidylethanolamine, n-C18:1) (periplasm), no gene assigned.
- H2O + Phosphatidylglycerol (didodecanoyl, n-C12:0) -> 2-Acyl-sn-glycero-3-phosphoglycerol (n-C12:0) + Dodecanoate (n-C12:0) + H+ in the periplasm. Phospholipase A1 (phosphatidylglycerol, n-C12:0) (periplasm), no gene assigned.
- H2O + Phosphatidylglycerol (ditetradecanoyl, n-C14:0) -> 2-Acyl-sn-glycero-3-phosphoglycerol (n-C14:0) + H+ + Tetradecanoate (n-C14:0) in the periplasm. Phospholipase A1 (phosphatidylglycerol, n-C14:0) (periplasm), no gene assigned.
- H2O + Phosphatidylglycerol (ditetradec-7-enoyl, n-C14:1) -> 2-Acyl-sn-glycero-3-phosphoglycerol (n-C14:1) + H+ + Tetradecenoate (n-C14:1) in the periplasm. Phospholipase A1 (phosphatidylglycerol, n-C14:1) (periplasm), no gene assigned.
- H2O + Phosphatidylglycerol (dioctadecanoyl, n-C18:0) -> 2-Acyl-sn-glycero-3-phosphoglycerol (n-C18:0) + H+ + Octadecanoate (n-C18:0) in the periplasm. Phospholipase A1 (phosphatidylglycerol, n-C18:0) (periplasm), no gene assigned.
- H2O + Phosphatidylglycerol (dioctadec-11-enoyl, n-C18:1) -> 2-Acyl-sn-glycero-3-phosphoglycerol (n-C18:1) + H+ + Octadecenoate (n-C18:1) in the periplasm. Phospholipase A1 (phosphatidylglycerol, n-C18:1) (periplasm), no gene assigned.
- H2O + 1,2-dioctadec-11-enoyl-sn-glycerol 3-phosphate -> 1-octadec-11-enoyl-sn-glycerol 3-phosphate + H+ + Octadecenoate (n-C18:1) in the periplasm. Phospholipase A2 (phosphatidate, n-C18:1) (periplasm), no gene assigned.
- 1-octadec-11-enoyl-sn-glycerol 3-phosphate + H2O -> Glycerol 3-phosphate + H+ + Octadecenoate (n-C18:1) in the periplasm. Lysophospholipase L1 (2-acylglycerophosphotidate, n-C18:1) (periplasm), no gene assigned.